Organism: Plesiocystis pacifica SIR-1. Proteins placed by automatic annotation (unreviewed entries).

Sub-pathway: malonyl-CoA from acetyl-CoA
Step 1 of 1: biotin carboxylase (EC 6.3.4.14). Genes: PPSIR1_35492 (A6GHC5)
  N(6)-biotinyl-L-lysyl-[protein] + hydrogencarbonate + ATP = N(6)-carboxybiotinyl-L-lysyl-[protein] + ADP + phosphate + H(+) [RHEA:13501]
Step 1 of 1: acetyl-CoA carboxytransferase (EC 2.1.3.15). Genes: accD (PPSIR1_10895, A6G513), accA (PPSIR1_08761, A6G7C9)
  N(6)-carboxybiotinyl-L-lysyl-[protein] + acetyl-CoA = N(6)-biotinyl-L-lysyl-[protein] + malonyl-CoA [RHEA:54728]

Pathway: malonyl-CoA biosynthesis (lipid metabolism) in Plesiocystis pacifica SIR-1.
